Organism: Candidatus Nasuia deltocephalinicola PUNC, genome GCA_001447885.1 (Betaproteobacteria); 1 of 24 orthologous groups of one pathway present.

- CysG, Uroporphyrinogen-III C-methyltransferase (COG0007; EC 2.1.1.107): ASU29_060 (ALP69984.1, 241 aa)
Not found in this genome: CobF (COG2243), CobJ (COG1010), CobM (COG2875), CobK (COG2099), CobL (COG2241), CobL (COG2242), CobH (COG2082), CobB (COG1797), CobN (COG1429), CobT2 (COG4547), BtuR (COG2109), PduO (COG2096), CobQ (COG1492), CbiB (COG1270), CobY (COG2266), CobU (COG2087), CobS (COG0368), CbiK (COG4822), SirB (COG2138), CbiG (COG2073), CbiD (COG1903), CobT (COG2038), CbiZ (COG1865)

Pathway or system: Cobalamine/B12 biosynthesis.
